MapMan bin: Cell division > meiotic recombination > meiotic crossover > class-II/MUS81-dependent crossover pathway > FIGL1-FLIP meiotic crossover regulator complex
Species: Solanum tuberosum
Database: MapMan bin assignment (Mercator4 v7, UniTato)
Identifier: 12.3.5.2.5
Parent bin: Cell division > meiotic recombination > meiotic crossover > class-II/MUS81-dependent crossover pathway
Child terms with annotated genes: 12 > 3 > 5 > 2 > 5 > 1 (1); Cell division > meiotic recombination > meiotic crossover > class-II/MUS81-dependent crossover pathway > FIGL1-FLIP meiotic crossover regulator complex > component *(FLIP) (1)

12 > 3 > 5 > 2 > 5 > 1 (1):
- Soltu.DM.02G034150

Cell division > meiotic recombination > meiotic crossover > class-II/MUS81-dependent crossover pathway > FIGL1-FLIP meiotic crossover regulator complex > component *(FLIP) (1):
Soltu.DM.09G028310
